One subsystem of Gut microbiome atlas model msp_0634, a genome-scale metabolic model of unclassified Flavonifractor (metagenomic species pangenome msp_0634): 5 reactions.
The model file names no subsystems; reactions are grouped by the subsystem or pathway that their identifiers have in BiGG, VMH, KEGG or MetaCyc, so a group may be only a fragment of its pathway.

reaction | equation | compartment | EC | gene rule | PMID
Nitrile aminohydrolase | 2 H2O + R-CN ⇌ NH3 + Carboxylic acid | cytosol | 3.5.5.1, 3.5.5.2, 3.5.5.5, 3.5.5.7 | - | -
ATP:carbamate phosphotransferase | ADP + Carbamoylphosphate → ATP + H+ + Carbamate | cytosol | 2.7.2.2 | - | -
Nitrite:ferredoxin oxidoreductase | 2 H+ + Nitrate + 2 Reducedferredoxin → H2O + Nitrite + 2 Oxidizedferredoxin | cytosol | 1.7.7.2 | - | -
ammonium-hydroxide:NADP+ oxidoreductase | H2O + 3 NAD + NH4OH → 3 NADH + 3 H+ + Nitrite | cytosol | 1.7.1.4 | - | -
ethylnitronate:oxygen 2-oxidoreductase (nitrite-forming) | O2 + FMNH2 + Ethylnitronate → H2O + FMN + Acetaldehyde + Nitrite | cytosol | 1.13.12.16 | - | -

Subsystem: Nitrogen metabolism